Other glycan degradation - Mycobacteroides immunogenum
KEGG pathway miz00511
Organism: Mycobacteroides immunogenum (Prokaryotes > Bacteria > Actinomycetota > Mycobacteroides)
Genes are placed on KEGG's reference pathway by orthology. The organism may not use every step.
Class: Metabolism > Glycan biosynthesis and metabolism

## Genes
  BAB75_24205: alpha-mannosidase [K01191; EC 3.2.1.24]
